Organism: Rickettsia massiliae MTU5. Proteins placed by automatic annotation (unreviewed entries).

Member: cytochrome-c oxidase (EC 7.1.1.9). Genes: coxA (RMA_0570, A8F1H7)
  4 Fe(II)-[cytochrome c] + O2 + 8 H(+)(in) = 4 Fe(III)-[cytochrome c] + 2 H2O + 4 H(+)(out) [RHEA:11436]

Pathway: oxidative phosphorylation (energy metabolism) in Rickettsia massiliae MTU5.
